Organism: Brevibacillus nitrificans. Proteins placed by automatic annotation (unreviewed entries).

Sub-pathway: (R)-pantoate from 3-methyl-2-oxobutanoate
Step 1 of 2: 3-methyl-2-oxobutanoate hydroxymethyltransferase (EC 2.1.2.11). Genes: panB (EDM59_07625, A0A3M8DLH7)
  (6R)-5,10-methylene-5,6,7,8-tetrahydrofolate + 3-methyl-2-oxobutanoate + H2O = 2-dehydropantoate + (6S)-5,6,7,8-tetrahydrofolate [RHEA:11824]
Step 2 of 2: 2-dehydropantoate 2-reductase (EC 1.1.1.169). Genes: EDM59_11045 (A0A3M8DFD9), EDM59_00440 (A0A3M8DV80)
  (R)-pantoate + NADP(+) = 2-dehydropantoate + NADPH + H(+) [RHEA:16233]

Sub-pathway: beta-alanine from L-aspartate
Step 1 of 1: aspartate 1-decarboxylase (EC 4.1.1.11). Genes: panD (EDM59_04460, A0A3M8DK47), panD (EDM59_07615, A0A3M8DLI3)
  L-aspartate + H(+) = beta-alanine + CO2 [RHEA:19497]

Sub-pathway: (R)-pantothenate from (R)-pantoate and beta-alanine
Step 1 of 1: pantoate--beta-alanine ligase (AMP-forming) (EC 6.3.2.1). Genes: panC (EDM59_07620, A0A3M8DN65)
  (R)-pantoate + beta-alanine + ATP = (R)-pantothenate + AMP + diphosphate + H(+) [RHEA:10912]

Pathway: (R)-pantothenate biosynthesis (cofactor biosynthesis) in Brevibacillus nitrificans.
